Organism: Sequoiadendron giganteum
Source: MapMan bin assignment (PLAZA 5.0)

Genes assigned to this bin (1):
- SEGI_17825

MapMan bin: RNA biosynthesis > RNA polymerase II-dependent transcription > transcription co-activation > TFIId complex > component TAF11
Identifier: 15.3.4.2.7
Parent bin: RNA biosynthesis > RNA polymerase II-dependent transcription > transcription co-activation > TFIId complex
